D-alanine biosynthesis in [Brevibacterium] flavum

Class: Amino-acid biosynthesis. Proteins placed by automatic annotation (unreviewed entries).

Sub-pathway: D-alanine from L-alanine
Step 1 of 1: alanine racemase (EC 5.1.1.1). Genes: YH66_03250 (A0A0F6WPS7)
  L-alanine = D-alanine [RHEA:20249]
